Pathway: Type I polyketide structures - Streptomyces xanthophaeus
KEGG pathway sxt01052
Organism: Streptomyces xanthophaeus (Prokaryotes > Bacteria > Actinomycetota > Streptomyces)
Derived from the reference map by orthology, which does not show that the pathway is active here.
Class: Metabolism > Metabolism of terpenoids and polyketides

[Genes]
pikAII_4 (KPP03845_106194): Narbonolide/10-deoxymethynolide synthase PikA2, modules 3 and 4 [K16384]
